Putrescine degradation in Anabarilius grahami

Class: Amine and polyamine degradation. Proteins placed by automatic annotation (unreviewed entries).

Sub-pathway: N-acetylputrescine from putrescine
Step 1 of 1: diamine N-acetyltransferase (EC 2.3.1.57). Genes: DPX16_16373 (A0A3N0XXV0)
  an alkane-alpha,omega-diamine + acetyl-CoA = an N-acetylalkane-alpha,omega-diamine + CoA + H(+) [RHEA:11116]
  spermidine + acetyl-CoA = N(1)-acetylspermidine + CoA + H(+) [RHEA:28150]
  spermine + acetyl-CoA = N(1)-acetylspermine + CoA + H(+) [RHEA:33099]
Step 1 of 1: diamine N-acetyltransferase (EC 2.3.1.57). Genes: DPX16_9496 (A0A3N0Z5S8)
  an alkane-alpha,omega-diamine + acetyl-CoA = an N-acetylalkane-alpha,omega-diamine + CoA + H(+) [RHEA:11116]
  spermine + acetyl-CoA = N(1)-acetylspermine + CoA + H(+) [RHEA:33099]
  spermidine + acetyl-CoA = N(1)-acetylspermidine + CoA + H(+) [RHEA:28150]
